Peptidoglycan recycling in Streptomyces griseoloalbus

Class: Cell wall biogenesis. Proteins placed by automatic annotation (unreviewed entries).

Member: anhydro-N-acetylmuramic acid kinase (EC 2.7.1.170). Genes: anmK (FHS32_005495, A0A7W8FA06)
  1,6-anhydro-N-acetyl-beta-muramate + ATP + H2O = N-acetyl-D-muramate 6-phosphate + ADP + H(+) [RHEA:24952]
